Murein Biosynthesis in Gluconobacter morbifer G707
Subsystem of EMBL GEMs Gluconobacter morbifer G707, a genome-scale metabolic model of Gluconobacter morbifer G707. It holds 11 reactions and 4 genes.
The model file names no subsystems; reactions are grouped by the subsystem or pathway that their identifiers have in BiGG, VMH, KEGG or MetaCyc, so a group may be only a fragment of its pathway.

1. Murein D,D-carboxypeptidase (murein5p3p) (periplasm) (MDDCP5pp), EC 3.4.16.4
   H2O + Two linked disacharide pentapeptide and tripeptide murein units (uncrosslinked, middle of chain) => D-Alanine + Two linked disacharide tetrapeptide and tripeptide murein units (uncrosslinked, middle of chain)  (periplasm)
   Genes: WP_008851420.1

2. Murein polymerizing transglycosylase (MPTG)
   2 Undecaprenyl-diphospho-N-acetylmuramoyl-(N-acetylglucosamine)-L-ala-D-glu-meso-2,6-diaminopimeloyl-D-ala-D-ala [cytosol] => 2 H+ [cytosol] + 2 Undecaprenyl diphosphate [cytosol] + Two linked disacharide pentapeptide murein units (uncrosslinked, middle of chain) [periplasm]
   Genes: WP_040508417.1 or WP_040509725.1

3. Murein crosslinking transpeptidase 1A:(A2pm->D-ala) (periplasm) (MCTP1App)
   Two linked disacharide pentapeptide murein units (uncrosslinked, middle of chain) => D-Alanine + Two disacharide linked murein units, pentapeptide crosslinked tetrapeptide (A2pm->D-ala) (middle of chain)  (periplasm)
   Genes: WP_040507356.1 or WP_040508417.1

4. Murein D,D-carboxypeptidase (murein5px4p) (periplasm) (MDDCP1pp), EC 3.4.16.4
   H2O + Two disacharide linked murein units, pentapeptide crosslinked tetrapeptide (A2pm->D-ala) (middle of chain) => D-Alanine + Two disacharide linked murein units, tetrapeptide corsslinked tetrapeptide (A2pm->D-ala) (middle of chain)  (periplasm)
   Genes: WP_008851420.1

5. Murein crosslinking transpeptidase 1B:(A2pm->A2pm) (periplasm) (MCTP1Bpp)
   Two linked disacharide pentapeptide murein units (uncrosslinked, middle of chain) => D-Alanyl-D-alanine + Two disacharide linked murein units, pentapeptide corsslinked tripeptide (A2pm->A2pm) (middle of chain)  (periplasm)
   Genes: WP_040507356.1

6. Murein L,D-carboxypeptidase (murein5px3p) (periplasm) (MLDCP3App), EC 3.4.17.13
   H2O + Two disacharide linked murein units, pentapeptide corsslinked tripeptide (A2pm->A2pm) (middle of chain) => D-Alanyl-D-alanine + Two disacharide linked murein units, tripeptide crosslinked tripeptide (A2pm->A2pm) (middle of chain)  (periplasm)

7. Murein D,D-carboxypeptidase (murein5p5p) (periplasm) (MDDCP3pp), EC 3.4.16.4
   H2O + Two linked disacharide pentapeptide murein units (uncrosslinked, middle of chain) => D-Alanine + Two linked disacharide pentapeptide and tetrapeptide murein units (uncrosslinked, middle of chain)  (periplasm)
   Genes: WP_008851420.1

8. Murein D,D-carboxypeptidase (murein5p4p) (periplasm) (MDDCP4pp), EC 3.4.16.4
   H2O + Two linked disacharide pentapeptide and tetrapeptide murein units (uncrosslinked, middle of chain) => D-Alanine + Two linked disacharide tetrapeptide murein units (uncrosslinked, middle of chain)  (periplasm)
   Genes: WP_008851420.1

9. Murein polymerizing transglycosylase 2 (three linked units) (MPTG2)
   Undecaprenyl-diphospho-N-acetylmuramoyl-(N-acetylglucosamine)-L-ala-D-glu-meso-2,6-diaminopimeloyl-D-ala-D-ala [cytosol] + Two linked disacharide pentapeptide murein units (uncrosslinked, middle of chain) [periplasm] => H+ [cytosol] + Undecaprenyl diphosphate [cytosol] + Three linked disacharide pentapeptide murein units (uncrosslinked, middle of chain) [periplasm]

10. Murein crosslinking transpeptidase 1A:(A2pm->D-ala) (periplasm) (MCTP2App)
   Three linked disacharide pentapeptide murein units (uncrosslinked, middle of chain) => 2 D-Alanine + Three disacharide linked murein units (pentapeptide crosslinked tetrapeptide (A2pm->D-ala) tetrapeptide corsslinked tetrapeptide (A2pm->D-ala)) (middle of chain)  (periplasm)
   Genes: WP_040507356.1 or WP_040508417.1

11. Murein D,D-carboxypeptidase (murein5px4px4p) (periplasm) (MDDCP2pp), EC 3.4.16.4
   H2O + Three disacharide linked murein units (pentapeptide crosslinked tetrapeptide (A2pm->D-ala) tetrapeptide corsslinked tetrapeptide (A2pm->D-ala)) (middle of chain) => D-Alanine + Three disacharide linked murein units (tetrapeptide crosslinked tetrapeptide (A2pm->D-ala) & tetrapeptide corsslinked tetrapeptide (A2pm->D-ala)) (middle of chain)  (periplasm)
   Genes: WP_008851420.1